Gut microbiome atlas model msp_0820, a genome-scale metabolic model of unclassified Lachnoclostridium (metagenomic species pangenome msp_0820): subsystems with one or two reactions
The model file names no subsystems; reactions are grouped by the subsystem or pathway that their identifiers have in BiGG, VMH, KEGG or MetaCyc, so a group may be only a fragment of its pathway.

1. Pyrophosphate phosphohydrolase, EC 3.6.1.1
   H2O + PPi → 2 Phosphate + 2 H+  (cytosol)
Subsystem: (aminomethyl)phosphonate degradation

1. Superoxide:superoxide oxidoreductase, EC 1.15.1.1
   2 O2- → O2 + H2O2  (cytosol)
Subsystem: superoxide radicals degradation

1. D-Glucose-1-phosphate phosphohydrolase, EC 3.1.3.10
   H2O + Glucose-1-phosphate → Phosphate + D-Glucose + H+  (cytosol)
Subsystem: glucose and glucose-1-phosphate degradation

1. (3S)-Citryl-CoA oxaloacetate-lyase, EC 4.1.3.34
   Acetyl-CoA + Oxaloacetate → (3S)-Citryl-CoA  (cytosol)
Subsystem: Carbon fixation pathways in prokaryotes

1. L-Alanine racemase, EC 5.1.1.1
   L-Alanine ⇌ D-Alanine  (cytosol)
2. D-AlanineD-Alanine ligase (ADP-forming), EC 6.3.2.4
   ATP + 2 D-Alanine → ADP + Phosphate + H+ + Ala-Ala  (cytosol)
Subsystem: D-Alanine metabolism

1. (S)-3-Hydroxy-3-methylglutaryl-CoA acetoacetate-lyase, EC 4.1.3.4
   HMG-CoA ⇌ Acetyl-CoA + Acetoacetate  (cytosol)
2. Succinyl-CoA:3-oxo-acid CoA-transferase, EC 2.8.3.5
   Succinyl-CoA + Acetoacetate ⇌ Succinate + Acetoacetyl-CoA  (cytosol)
Subsystem: Synthesis and degradation of ketone bodies

1. glutathione hydralase (periplasmic), EC 2.3.2.2, 3.4.11.4
   H2O + GSH ⇌ L-Glutamate + Cys-Gly  (cytosol)
2. membrane alanyl aminopeptidase, EC 3.4.11.2, 3.4.11.1, 3.4.11.23, 3.4.13.3
   H2O + Cys-Gly ⇌ Glycine + L-Cysteine  (cytosol)
Subsystem: Glutathione metabolism

1. O-Acetyl-L-homoserine acetate-lyase (adding methanethiol), EC 2.5.1.49, 4.2.99.10
   MTTL + O-Acetyl-L-homoserine → Acetate + L-Methionine + H+  (cytosol)
Subsystem: S-methyl-5-thio-alpha-D-ribose 1-phosphate degradation II

1. Phosphoenolpyruvate 2,3-phosphonomutase, EC 5.4.2.9
   Phosphoenolpyruvate → H+ + 3-Phosphonopyruvate  (cytosol)
2. (2-Aminoethyl)phosphonate:pyruvate aminotransferase, EC 2.6.1.37
   Pyruvate + Ciliatine ⇌ L-Alanine + Phosphonoacetaldehyde  (cytosol)
Subsystem: Phosphonate and phosphinate metabolism

1. D-Glucose:D-fructose oxidoreductase, EC 1.1.99.28
   D-Glucose + D-Fructose → Gluconolactone + Sorbitol  (cytosol)
Subsystem: sorbitol biosynthesis II

1. beta-Aminopropion aldehyde:NAD+ oxidoreductase, EC 1.2.1.3
   H2O + NAD + 3-Aminopropanal → NADH + 2 H+ + beta-Alanine  (cytosol)
Subsystem: beta-Alanine metabolism

1. Phosphoenolpyruvate:glycerone phosphotransferase, EC 2.7.1.121
   Phosphoenolpyruvate + Glycerone → Pyruvate + Glycerone-phosphate  (cytosol)
Subsystem: glycerol degradation V

1. Choline sulfate sulfohydrolase, EC 3.1.6.6
   H2O + Choline sulfate → Sulfate + H+ + Choline  (cytosol)
Subsystem: choline-O-sulfate degradation

1. D-Fructose 6-phosphate:D-glyceraldehyde-3-phosphate glycolaldehyde, EC 2.2.1.1
   D-fructose-6-phosphate + Glyceraldehyde3-phosphate ⇌ D-Xylulose5-phosphate + D-Erythrose4-phosphate  (cytosol)
2. Sedoheptulose 1,7-bisphosphate D-glyceraldehyde-3-phosphate-lyase, EC 4.1.2.13
   Sedoheptulose 1,7-bisphosphate ⇌ Glycerone-phosphate + D-Erythrose4-phosphate  (cytosol)
Subsystem: Carbon fixation in photosynthetic organisms

1. Biotin:CoA ligase (AMP-forming), EC 6.2.1.11, 6.3.4.9, 6.3.4.10, 6.3.4.11, 6.3.4.15
   PPi + Biotinyl-5-AMP → ATP + H+ + BIOT  (cytosol)
2. Biotinyl-5'-AMP:apo-[carboxylase] ligase (AMP-forming), EC 6.3.4.9, 6.3.4.10, 6.3.4.11, 6.3.4.15
   Biotinyl-5-AMP + Apo-[carboxylase] → AMP + Holo-[carboxylase]  (cytosol)
Subsystem: Biotin metabolism

1. 3-Fumarylpyruvate acylhydrolase, EC 3.7.1.5
   H2O + 3-Fumarylpyruvate → Pyruvate + H+ + Fumarate  (cytosol)
2. 3,4-Dihydroxyphenylethyleneglycol:NAD+ oxidoreductase, EC 1.1.1.1
   NADH + H+ + 3,4-Dihydroxymandelaldehyde → NAD + 3,4-Dihydroxyphenylethyleneglycol  (cytosol)
Subsystem: Tyrosine metabolism

1. UDP galactose:undecaprenyl-phosphate galactose phosphotransferase, EC 2.7.8.6
   UDP-galactose + Undecaprenylphosphate ⇌ UMP + alpha-D-Galactosyl-diphosphoundecaprenol  (cytosol)
Subsystem: succinoglycan biosynthesis

1. D-Arabinose ketol-isomerase, EC 5.3.1.3
   D-Arabinose ⇌ D-Ribulose  (cytosol)
Subsystem: D-arabinose degradation II

1. D-Gluconate:NAD+ 5-oxidoreductase, EC 1.1.1.69
   NADH + H+ + 5-Dehydrogluconate → NAD + GLCN  (cytosol)
2. D-Gluconate:NADP+ 5-oxidoreductase, EC 1.1.1.69
   NADPH + H+ + 5-Dehydrogluconate → NADP + GLCN  (cytosol)
Subsystem: L-idonate degradation

1. ATP:Sedoheptulose 7-phosphate 1-phosphotransferase, EC 2.7.1.11
   ATP + Sedoheptulose7-phosphate → ADP + Sedoheptulose 1,7-bisphosphate  (cytosol)
Subsystem: sedoheptulose bisphosphate bypass

1. Retinol:NAD+ oxidoreductase, EC 1.1.1.105, 1.1.1.1
   NADH + H+ + Retinal → NAD + Retinol  (cytosol)
Subsystem: Retinol metabolism

1. L-Aspartate-4-semialdehyde hydro-lyase (adding pyruvate and, EC 4.2.1.52
   Pyruvate + L-Aspartate4-semialdehyde → 2 H2O + H+ + Dihydrodipicolinate  (cytosol)
Subsystem: L-lysine biosynthesis I

1. Itaconate:CoA ligase (ADP-forming), EC 6.2.1.5
   ATP + CoA + Itaconate ⇌ ADP + Phosphate + Itaconyl-CoA  (cytosol)
Subsystem: C5-Branched dibasic acid metabolism

1. amygdalin beta-glucosidase, EC 3.2.1.117
   H2O + (R)-Amygdalin → D-Glucose + (R)-Prunasin  (cytosol)
2. (R)-Prunasin beta-D-glucohydrolase, EC 3.2.1.118
   H2O + (R)-Prunasin → D-Glucose + Mandelonitrile  (cytosol)
Subsystem: Cyanoamino acid metabolism

1. dTDP-4-amino-4,6-dideoxy-D-glucose:2-oxoglutarate aminotransferase, EC 2.6.1.33
   2-Oxoglutarate + dTDP-4-amino-4,6-dideoxy-D-glucose → L-Glutamate + dTDP-4-oxo-6-deoxy-D-glucose  (cytosol)
Subsystem: Polyketide sugar unit biosynthesis

1. D-Arabinonate hydro-lyase, EC 4.2.1.5
   D-Arabinonate → H2O + 2-Dehydro-3-deoxy-D-xylonate  (cytosol)
Subsystem: superpathway of pentose and pentitol degradation

1. (R)-Propane-1,2-diol:NAD+ oxidoreductase, EC 1.1.1.77
   NADH + H+ + D-Lactaldehyde → NAD + (R)-1,2-Propanediol  (cytosol)
Subsystem: methylglyoxal degradation VI

1. O3-Acetyl-L-serine acetate-lyase (adding hydrogen sulfide), EC 2.5.1.47
   O-Acetyl-L-serine + Selenide ⇌ Acetate + H+ + Selenocysteine  (cytosol)
Subsystem: superpathway of seleno-compound metabolism

1. epsilon-Caprolactone lactonohydrolase, EC 3.1.1.17
   H2O + 2-Oxepanone → H+ + 6-Hydroxyhexanoate  (cytosol)
2. 6-Hydroxyhexanoate:NADP+ oxidoreductase, EC 1.1.1.2
   NADPH + H+ + 6-Oxohexanoate → NADP + 6-Hydroxyhexanoate  (cytosol)
Subsystem: Caprolactam degradation

1. D-threo-2,4-diaminopentanoate:NADP+ oxidoreductase(phosphorylating), EC 1.2.1.12, 1.4.1.12
   H2O + NADP + 2,4-Diaminopentanoate ⇌ NADPH + NH3 + H+ + 2-Amino-4-oxopentanoate  (cytosol)
Subsystem: D-Arginine and D-ornithine metabolism

1. dTDP-4-amino-4,6-dideoxy-D-galactose:2-oxoglutarate aminotransferase, EC 2.6.1.59, 2.6.1.33
   2-Oxoglutarate + dTDP-4-amino-4,6-dideoxy-D-galactose → L-Glutamate + dTDP-4-oxo-6-deoxy-D-glucose  (cytosol)
Subsystem: enterobacterial common antigen biosynthesis

1. 3-Ketolactose galactohydrolase, EC 3.2.1.23
   H2O + 3-Ketolactose → beta-D-Glucose + 3-Keto-beta-D-galactose  (cytosol)
Subsystem: lactose degradation II

1. beta-D-Glucosyl-2-coumarinate glucohydrolase, EC 3.2.1.21
   H2O + beta-D-Glucosyl-2-coumarinate → D-Glucose + 2-Coumarinate  (cytosol)
2. S-adenosyl-L-methionine:caffeoyl-CoA 3-O-methyltransferase, EC 2.1.1.104
   S-Adenosyl-L-methionine + 5-Hydroxyferuloyl-CoA ⇌ S-Adenosyl-homocysteine + H+ + Sinapoyl-CoA  (cytosol)
Subsystem: Phenylpropanoid biosynthesis

1. NADPH:p-benzoquinone oxidoreductase, EC 1.6.5.6, 1.6.5.2
   NADPH + H+ + Chinone → NADP + Quinol  (cytosol)
2. Acylamide aminohydrolase, EC 3.5.1.4
   H2O + Benzamide → NH3 + Benzoate  (cytosol)
Subsystem: Aminobenzoate degradation

1. 2-Hydroxy-6-oxoocta-2,4,7-trienoate formylhydrolase, EC 3.7.1.9
   H2O + 2-Hydroxy-6-oxoocta-2,4,7-trienoate → H+ + Acrylate + Oxopent-4-enoate  (cytosol)
2. AMID5, EC 3.5.1.4
   H2O + Acrylamide → NH3 + Acrylate  (cytosol)
Subsystem: Styrene degradation

1. UDP-N-acetyl-D-mannosamine:N-acetyl-beta-D-, EC 2.4.1.187
   UDP-N-acetyl-D-mannosamine + Undecaprenyl diphospho N-acetyl-glucosamine ⇌ UDP + N-Acetyl-beta-D-mannosaminyl-1,4-N-acetyl-D- glucosaminyldiphosphoundecaprenol  (cytosol)
Subsystem: poly(ribitol phosphate) wall teichoic acid biosynthesis I (B. subtilis)

1. sedoheptulose 7-phosphate isomerase, EC 5.-.-.-
   Sedoheptulose7-phosphate ⇌ D-Glycero-D-manno-heptose7-phosphate  (cytosol)
2. D-glycero-D-manno-heptose 1,7-bisphosphate phosphatase, EC 3.1.-.-
   H2O + D-Glycero-D-manno-heptose1-7-bisphosphate → Phosphate + H+ + D-Glycero-D-manno-heptose1-phosphate  (cytosol)
Subsystem: Lipopolysaccharide biosynthesis

1. FMNH2:NAD+ oxidoreductase, EC 1.5.1.29
   NADH + FMN + H+ → NAD + FMNH2  (cytosol)
2. FMNH2:NADP+ oxidoreductase, EC 1.5.1.29
   NADPH + FMN + H+ → NADP + FMNH2  (cytosol)
Subsystem: Butirosin and neomycin biosynthesis

1. 2-Hydroxy-5-methyl-cis,cis-muconic-semialdehyde formylhydrolase, EC 3.7.1.9
   H2O + 2-Hydroxy-5-methyl-cis,cis-muconic semialdehyde → Formate + H+ + 2-Hydroxy-cis-hex-2,4-dienoate  (cytosol)
Subsystem: Xylene degradation

1. Aldehyde:NAD+ oxidoreductase, EC 1.2.1.3
   H2O + NAD + Perillaldehyde → NADH + 2 H+ + Perillic acid  (cytosol)
Subsystem: Limonene and pinene degradation

1. sedoheptulose-7-phosphate:D-glyceraldehyde-3-phosphate, EC 2.2.1.1
   ribose-5-phosphate + Aminofructose 6-phosphate → Sedoheptulose7-phosphate + Iminoerythrose 4-phosphate  (cytosol)
Subsystem: Biosynthesis of ansamycins

1. rxn04476
   S-Adenosyl-L-methionine + dTDP-3-amino-2,3,6-trideoxy-D-threo-hexopyranos-4-ulose → S-Adenosyl-homocysteine + H+ + dTDP-3-amino-2,3,6-trideoxy-C-methyl-D-erythro-hexopyranos-4-ulose  (cytosol)
Subsystem: Biosynthesis of vancomycin group antibiotics

1. alcohol:NAD+ oxidoreductase, EC 1.1.1.1
   NADH + H+ + 1-Naphthaldehyde → NAD + 1-Naphthalenemethanol  (cytosol)
2. alcohol:NAD+ oxidoreductase, EC 1.1.1.1
   NADH + H+ + 2-Naphthaldehyde → NAD + (2-Naphthyl)methanol  (cytosol)
Subsystem: Naphthalene degradation

1. fatty-acid--CoA ligase (tetradecanoate), EC 6.2.1.3
   ATP + CoA + H+ + Myristic acid → PPi + AMP + Myristoyl-CoA  (cytosol)
Subsystem: long-chain fatty acid activation

1. primary_alcohol:NAD+ oxidoreductase, EC 1.1.1.1, 1.1.1.71
   NADH + H+ + RCHO → NAD + 1-Alcohol  (cytosol)
2. Rubredoxin:NAD+ oxidoreductase, EC 1.18.1.1, 1.18.1.4
   NAD + Reduced rubredoxin ⇌ NADH + H+ + Oxidized rubredoxin  (cytosol)
Subsystem: Fatty Acid Degradation

1. GDPmannose:dolichyl-phosphate O-beta-D-mannosyltransferase, EC 2.4.1.83
   GDP-mannose + Dolichyl phosphate ⇌ GDP + Dolichyl phosphate D-mannose  (cytosol)
Subsystem: N-Glycan biosynthesis

1. S-(5-deoxy-D-ribos-5-yl)-L-homocysteine homocysteine-lyase, EC 4.4.1.21
   S-Ribosylhomocysteine → Homocysteine + 4-5-dihydroxy-2-3-pentanedione  (cytosol)
Subsystem: S-adenosyl-L-methionine cycle I

1. Acetyl-CoA:1-alkyl-sn-glycero-3-phosphate 2-O-acetyltransferase, EC 2.3.1.51
   Acyl-CoA + 1-Alkyl-sn-glycero-3-phosphate → CoA + 2-Acyl-1-alkyl-sn-glycero-3-phosphate  (cytosol)
Subsystem: Ether lipid metabolism

1. N-Acetyl-D-galactosaminyl-(N-acetylneuraminyl)-D-galactosyl-D-, EC 3.2.1.52
   H2O + GM2 → N-Acetyl-D-chondrosamine + GM3  (cytosol)
Subsystem: Glycosphingolipid biosynthesis - ganglio series

1. Penicillin hydrolase, EC 3.5.2.6
   H2O + Penam → H+ + Penicilloic acid  (cytosol)
Subsystem: Penicillin and cephalosporin biosynthesis

1. rxn07456, EC 6.3.5.5
   2 ATP + NH3 + H2CO3 → 2 ADP + Phosphate + H+ + Carbamoylphosphate  (cytosol)
Subsystem: UREA CYCLE

1. D-Ala-D-Ala dipeptidase, EC 3.4.13.22, 3.4.17.14
   H2O + Ala-Ala ⇌ 2 D-Alanine  (cytosol)
Subsystem: vancomycin resistance I

1. rxn07573, EC 1.1.1.-
   NADPH + H+ + 3-Oxostearoyl-CoA → NADP + 3-Hydroxystearoyl-CoA  (cytosol)
Subsystem: Biosynthesis of unsaturated fatty acids

1. ATP:lipoate adenylyltransferase, EC 2.7.7.63
   ATP + H+ + Lipoate ⇌ PPi + Lipoyl-AMP  (cytosol)
2. rxn07585, EC 2.7.7.63
   Lipoyl-AMP + Apoprotein → AMP + H+ + Protein N6-(lipoyl)lysine  (cytosol)
Subsystem: Lipoic acid metabolism

1. enoyl-[acyl-carrier-protein] reductase (NADH) (n-C16:0), EC 1.3.1.9
   NADH + H+ + (2E)-Hexadecenoyl-[acp] → NAD + Palmitoyl-ACP  (cytosol)
Subsystem: superpathway of fatty acid biosynthesis II (plant)

1. ketol-acid reductoisomerase (2-Acetolactate), EC 1.1.1.86
   NADPH + H+ + 2-Aceto-2-hydroxybutanoate → NADP + 2,3-Dihydroxy-3-methylvalerate  (cytosol)
Subsystem: superpathway of branched chain amino acid biosynthesis

1. stearoyl-glycerol-3-phosphate O-acyltransferase, EC 2.3.1.15
   Glycerol-3-phosphate + strcoa → CoA + 1-octadecanoyl-sn-glycerol 3-phosphate  (cytosol)
Subsystem: superpathway of phospholipid biosynthesis I (bacteria)

1. rxn11510, EC 2.7.1.-
   ATP + fructoselysine → ADP + Fructoselysine 6-phosphate  (cytosol)
Subsystem: fructoselysine and psicoselysine degradation

1. beta-D-glucuronoside glucuronosohydrolase, EC 3.2.1.31
   H2O + Luteolin 7-O-[beta-D-glucuronosyl-(1->2)-beta-D-glucuronide]-4'-O-beta-D- glucuronide → Glucuronate + Luteolin 7-O-beta-D-diglucuronide  (cytosol)
Subsystem: Flavone and flavonol biosynthesis

1. 1,5-anhydro-D-mannitol:NADP+ oxidoreductase, EC 1.1.1.292
   NADPH + H+ + 1,5-Anhydro-D-fructose → NADP + 1,5-Anhydro-D-mannitol  (cytosol)
Subsystem: 1,5-anhydrofructose degradation

1. Glutathione S-transferase, EC 2.5.1.18
   GSH + R-CN ⇌ H+ + HCN + R-S-Glutathione  (cytosol)
Subsystem: Fluorobenzoate degradation

1. S-sulfanylglutathione:oxygen oxidoreductase, EC 1.13.11.18
   H2O + O2 + S-Sulfanylglutathione → GSH + Sulfite  (cytosol)
Subsystem: sulfide oxidation III (persulfide dioxygenase)

1. ATP synthase (four protons for one ATP) (periplasm), EC 3.6.3.14, 7.1.2.2
   ADP [cytosol] + Phosphate [cytosol] + 4 H+ [extracellularC] → H2O [cytosol] + ATP [cytosol] + 3 H+ [cytosol]
Subsystem: ATP biosynthesis

1. 4-Methyl-2-oxopentanoate:NAD+ oxidoreductase, EC 1.2.1.25
   ADP + Phosphate + Isovaleryl-CoA → ATP + CoA + Isovaleric acid  (cytosol)
Subsystem: L-leucine degradation I